Pathway: ABC transporters - Corynebacterium argentoratense
KEGG pathway caz02010
Organism: Corynebacterium argentoratense (Prokaryotes > Bacteria > Actinomycetota > Corynebacterium)
Derived from the reference map by orthology, which does not show that the pathway is active here.
Class: Environmental Information Processing > Membrane transport

The ATP-binding cassette (ABC) transporters form one of the largest known protein families, and are widespread in bacteria, archaea, and eukaryotes. They couple ATP hydrolysis to active transport of a wide variety of substrates such as ions, sugars, lipids, sterols, peptides, proteins, and drugs. The structure of a prokaryotic ABC transporter usually consists of three components; typically two integral membrane proteins each having six transmembrane segments, two peripheral proteins that bind and hydrolyze ATP, and a periplasmic (or lipoprotein) substrate-binding protein. Many of the genes for the three components form operons as in fact observed in many bacterial and archaeal genomes. On the other hand, in a typical eukaryotic ABC transporter, the membrane spanning protein and the ATP-binding protein are fused, forming a multi-domain protein with the membrane-spanning domain (MSD) and the nucleotide-binding domain (NBD).

## Interactions and regulation (reference wiring, genes placed by orthology)
Lipopolysaccharide is linked to the complex of CARG_00345 [wzt] + CARG_00350 [wzm] (relation type not given).
Maltose/Maltodextrin is linked to CARG_01750 [msmX] (relation type not given).
Betaine/Choline/L-Proline is linked to the complex of CARG_09055 [opuA] + CARG_09045 [opuBD]/CARG_09050 [opuBD] + CARG_09040 [opuC] (relation type not given).
Galactose oligosaccharide/Cyclomaltodextrin/Maltodextrin is linked to CARG_01750 [msmX] (relation type not given).
Melibiose/Raffinose/Isomaltotriose is linked to CARG_01750 [msmX] (relation type not given).
Mannitol/D-Sorbitol is linked to CARG_01750 [msmX] (relation type not given).
D-Methionine is linked to the complex of CARG_07965 [metN] + CARG_07970 [metI] + CARG_07955 [metQ]/CARG_07960 [metQ] (relation type not given).
Sucrose/Maltose/alpha,alpha-Trehalose is linked to CARG_01750 [msmX] (relation type not given).
Oligopeptide is linked to the complex of CARG_03625 [oppF] + CARG_03620 [oppC] + CARG_03615 [oppB] + CARG_03610 [oppA]/CARG_05915 [oppA]/CARG_08905 [oppA] (relation type not given).
alpha,alpha-Trehalose/Maltose is linked to the complex of CARG_01735 [thuG] + CARG_01740 [thuF] + CARG_01745 [thuE] (relation type not given).
Cellobiose is linked to CARG_01750 [msmX] (relation type not given).
alpha-1,5-L-Arabinobiose/alpha-1,5-L-Arabinotriose/alpha-1,5-L-Arabinotetraose is linked to CARG_01750 [msmX] (relation type not given).
Chitobiose is linked to CARG_01750 [msmX] (relation type not given).
Coelichelin/Fe-enterobactin is linked to the complex of CARG_04790 [fepB] + CARG_04795 [fepD] + CARG_04800 [fepG] (relation type not given).
D-Glucose/D-Mannose is linked to CARG_01750 [msmX] (relation type not given).
Cobalt ion is linked to the complex of CARG_08325 [cbiQ] + CARG_08315 [cbiM] + CARG_08330 [cbiO] + CARG_08320 [cbiN] (relation type not given).
Nickel is linked to the complex of CARG_08325 [cbiQ] + CARG_08315 [cbiM] + CARG_08330 [cbiO] (relation type not given).
Biotin is linked to the complex of CARG_07450 [bioN] + CARG_07455 [bioM] + CARG_07460 [bioY] (relation type not given).
Biotin is linked to the complex of CARG_03605 [ecfT] + CARG_07460 [bioY] (relation type not given).

## Genes
CARG_09040: hypothetical protein [K05845]
CARG_09045: hypothetical protein [K05846]
CARG_09050: hypothetical protein [K05846]
CARG_09055: hypothetical protein [K05847; EC 7.6.2.9]
CARG_01750: hypothetical protein [K10112; EC 7.5.2.-]
CARG_01745: hypothetical protein [K10236]
CARG_01740: hypothetical protein [K10237]
CARG_01735: sugar ABC transporter permease [K10238]
CARG_07310: hypothetical protein [K06726; EC 5.4.99.62]
CARG_07955: hypothetical protein [K02073]
CARG_07960: hypothetical protein [K02073]
CARG_07970: methionine ABC transporter ATP-binding protein [K02072]
CARG_07965: methionine ABC transporter ATP-binding protein [K02071]
CARG_03610: hypothetical protein [K15580]
CARG_05915: hypothetical protein [K15580]
CARG_08905: hypothetical protein [K15580]
CARG_03615: ABC transporter permease [K15581]
CARG_03620: peptide ABC transporter permease [K15582]
CARG_03625: ABC transporter ATP-binding protein [K10823]
CARG_04790: hypothetical protein [K23185]
CARG_04795: hypothetical protein [K23186]
CARG_04800: hypothetical protein [K23187]
CARG_08320: hypothetical protein [K02009]
CARG_08315: hypothetical protein [K02007]
CARG_08325: hypothetical protein [K02008]
CARG_08330: hypothetical protein [K02006]
CARG_07460: hypothetical protein [K03523]
CARG_07450: hypothetical protein [K16783]
CARG_07455: hypothetical protein [K16784; EC 7.6.2.-]
CARG_03605: hypothetical protein [K16785]
CARG_00350: sugar ABC transporter permease [K09690]
CARG_00345: ABC transporter ATP-binding protein [K09691; EC 7.5.2.14]
CARG_02150: hypothetical protein [K09811]
CARG_02145: cell division protein FtsE [K09812]
CARG_07350: hypothetical protein [K14698; EC 7.-.-.-]
CARG_07345: hypothetical protein [K14699; EC 7.-.-.-]
